Organism: Musa acuminata
Source: MapMan bin assignment (PLAZA 5.0)

Genes assigned to this bin (1):
- Ma00_g01560

MapMan bin: Solute transport > carrier-mediated transport > IT superfamily > proton:sodium cation antiporter (NHD)
Identifier: 24.2.7.3
Parent bin: Solute transport > carrier-mediated transport > IT superfamily
